Organism: Bowdeniella nasicola. Proteins placed by automatic annotation (unreviewed entries).

Sub-pathway: (S)-malate from fumarate
Step 1 of 1: fumarate hydratase (EC 4.2.1.2). Genes: fumC (SAMN02910418_00989, A0A1H3YT48), aspA (BSZ39_04340, A0A1Q5Q3K7)
  (S)-malate = fumarate + H2O [RHEA:12460]

Sub-pathway: isocitrate from oxaloacetate
Step 1 of 2: citrate synthase (unknown stereospecificity) (EC 2.3.3.16); citrate (Si)-synthase (EC 2.3.3.1). Genes: SAMN02910418_00070 (A0A1H3VJK4), BSZ39_06375 (A0A1Q5Q2F0)
  oxaloacetate + acetyl-CoA + H2O = citrate + CoA + H(+) [RHEA:16845]
Step 2 of 2: aconitate hydratase (EC 4.2.1.3). Genes: SAMN02910418_00411 (A0A1H3WEH4), BSZ39_01540 (A0A1Q5Q526)
  citrate = D-threo-isocitrate [RHEA:10336]

Sub-pathway: succinyl-CoA from 2-oxoglutarate (dehydrogenase route)
Step 1 of 1: dihydrolipoyllysine-residue succinyltransferase (EC 2.3.1.61); oxoglutarate dehydrogenase (succinyl-transferring) (EC 1.2.4.2). Genes: SAMN02910418_00170 (A0A1H3VPH6), kgd (BSZ39_08765, A0A1Q5Q1J1)
  N(6)-[(R)-dihydrolipoyl]-L-lysyl-[protein] + succinyl-CoA = N(6)-[(R)-S(8)-succinyldihydrolipoyl]-L-lysyl-[protein] + CoA [RHEA:15213]
  N(6)-[(R)-lipoyl]-L-lysyl-[protein] + 2-oxoglutarate + H(+) = N(6)-[(R)-S(8)-succinyldihydrolipoyl]-L-lysyl-[protein] + CO2 [RHEA:12188]

Sub-pathway: succinate from succinyl-CoA (ligase route)
Step 1 of 1: succinate--CoA ligase (ADP-forming) (EC 6.2.1.5); succinate--CoA ligase (GDP-forming) (EC 6.2.1.4). Genes: sucC (SAMN02910418_01013, A0A1H3YWP4), sucD (SAMN02910418_01014, A0A1H3YX26), sucD (BSZ39_11470, A0A1Q5PZL2), sucC (BSZ39_11475, A0A1Q5Q054)
  succinate + ATP + CoA = succinyl-CoA + ADP + phosphate [RHEA:17661]
  GTP + succinate + CoA = succinyl-CoA + GDP + phosphate [RHEA:22120]

Pathway: tricarboxylic acid cycle (carbohydrate metabolism) in Bowdeniella nasicola.
